Murein Recycling in Legionella moravica DSM 19234
Subsystem of EMBL GEMs Legionella moravica DSM 19234, a genome-scale metabolic model of Legionella moravica DSM 19234. It holds 26 reactions and 17 genes.
The model file names no subsystems; reactions are grouped by the subsystem or pathway that their identifiers have in BiGG, VMH, KEGG or MetaCyc, so a group may be only a fragment of its pathway.

1. D-alanine-D-alanine dipeptidase (ALAALAD), EC 3.4.13.22
   D-Alanyl-D-alanine + H2O => 2 D-Alanine  (cytosol)
   Genes: WP_051190587.1

2. D alanine D alanine dipeptidase (ALAALAD_1), EC 3.4.13.22
   D-Alanyl-D-alanine + H2O => 2 D-Alanine  (periplasm)

3. Murein D,D-endopeptidase (murein5px4p) (periplasm) (MDDEP3pp)
   H2O + Two disacharide linked murein units, pentapeptide crosslinked tetrapeptide (A2pm->D-ala) (middle of chain) => Two linked disacharide pentapeptide and tetrapeptide murein units (uncrosslinked, middle of chain)  (periplasm)
   Genes: WP_028383200.1

4. Murein D,D-endopeptidase (murein4px4px4p) (periplasm) (MDDEP4pp)
   H2O + Three disacharide linked murein units (tetrapeptide crosslinked tetrapeptide (A2pm->D-ala) & tetrapeptide corsslinked tetrapeptide (A2pm->D-ala)) (middle of chain) => Three disacharide linked murein units (tetrapeptide crosslinked tetrapeptide (A2pm->D-ala), one uncrosslinked tetrapaptide) (middle of chain)  (periplasm)
   Genes: WP_028383200.1

5. Murein lytic transglycosylase (murein4px4p4p) (periplasm) (MLTGY4pp)
   Three disacharide linked murein units (tetrapeptide crosslinked tetrapeptide (A2pm->D-ala), one uncrosslinked tetrapaptide) (middle of chain) => N-Acetyl-D-glucosamine(anhydrous)N-Acetylmuramyl-tetrapeptide + Two disacharide linked murein units, tetrapeptide corsslinked tetrapeptide (A2pm->D-ala) (middle of chain)  (periplasm)
   Genes: WP_028383115.1 or WP_028383560.1 or WP_028384422.1 or WP_028384790.1 or WP_028385312.1

6. N-Acetyl-D-glucosamine(anhydrous)N-Acetylmuramyl-tetrapeptide amidase (periplasm) (AGM4PApp)
   N-Acetyl-D-glucosamine(anhydrous)N-Acetylmuramyl-tetrapeptide + H2O => L-alanine-D-glutamate-meso-2,6-diaminoheptanedioate-D-alanine + N-Acetyl-D-glucosamine(anhydrous)N-Acetylmuramic acid  (periplasm)
   Genes: WP_028383347.1

7. Tetrapeptide (LalaDgluMdapDala) transport via ABC system (periplasm) (4PEPTabcpp)
   ATP [cytosol] + H2O [cytosol] + L-alanine-D-glutamate-meso-2,6-diaminoheptanedioate-D-alanine [periplasm] => L-alanine-D-glutamate-meso-2,6-diaminoheptanedioate-D-alanine [cytosol] + ADP [cytosol] + H+ [cytosol] + Phosphate [cytosol]

8. UDP-N-acetylmuramate:L-alanyl-gamma-D-glutamyl-meso-diaminopimelate-D-alanine ligase (UM4PL)
   L-alanine-D-glutamate-meso-2,6-diaminoheptanedioate-D-alanine + ATP + UDP-N-acetylmuramate => ADP + H+ + Phosphate + UDP-N-acetylmuramoyl-L-alanyl-D-gamma-glutamyl-meso-2,6-diaminopimelate-D-alanine  (cytosol)
   Genes: WP_035921206.1

9. UDP-N-acetylmuramoyl-L-alanyl-D-gamma-glutamyl-meso-2,6-diaminopimelate-D-alanine L,D-carboxypeptidase (UM4PCP)
   H2O + UDP-N-acetylmuramoyl-L-alanyl-D-gamma-glutamyl-meso-2,6-diaminopimelate-D-alanine => D-Alanine + UDP-N-acetylmuramoyl-L-alanyl-D-gamma-glutamyl-meso-2,6-diaminopimelate  (cytosol)

10. GlcNAc-anhMurNAc transport in via proton symport (periplasm) (AGMt2pp)
   N-Acetyl-D-glucosamine(anhydrous)N-Acetylmuramic acid [periplasm] + H+ [periplasm] => N-Acetyl-D-glucosamine(anhydrous)N-Acetylmuramic acid [cytosol] + H+ [cytosol]
   Genes: WP_028385091.1

11. N-Acetyl-D-glucosamine(anhydrous)N-Acetylmuramyl beta -1,4-N-acetylglucosaminidase (AGMH)
   N-Acetyl-D-glucosamine(anhydrous)N-Acetylmuramic acid + H2O => N-Acetyl-D-glucosamine + 1,6-anhydrous-N-Acetylmuramate  (cytosol)

12. N-acetylglucosamine kinase (ACGAMK), EC 2.7.1.59
   N-Acetyl-D-glucosamine + ATP => N-Acetyl-D-glucosamine 6-phosphate + ADP + H+  (cytosol)

13. 1,6-anhydrous-N-Acetylmuramate kinase (ANHMK)
   1,6-anhydrous-N-Acetylmuramate + ATP + H2O => N-acetylmuramate 6-phosphate + ADP + H+  (cytosol)
   Genes: WP_028384511.1

14. GlcNAc-anhMurNAc tetrapeptide transport in via proton symport (periplasm) (AGM4Pt2pp)
   N-Acetyl-D-glucosamine(anhydrous)N-Acetylmuramyl-tetrapeptide [periplasm] + H+ [periplasm] => N-Acetyl-D-glucosamine(anhydrous)N-Acetylmuramyl-tetrapeptide [cytosol] + H+ [cytosol]
   Genes: WP_028385091.1

15. N-Acetyl-D-glucosamine(anhydrous)N-Acetylmuramyl-tetrapeptide amidase (AGM4PA)
   N-Acetyl-D-glucosamine(anhydrous)N-Acetylmuramyl-tetrapeptide + H2O => L-alanine-D-glutamate-meso-2,6-diaminoheptanedioate-D-alanine + N-Acetyl-D-glucosamine(anhydrous)N-Acetylmuramic acid  (cytosol)

16. Murein D,D-endopeptidase (murein4px4p) (periplasm) (MDDEP1pp)
   H2O + Two disacharide linked murein units, tetrapeptide corsslinked tetrapeptide (A2pm->D-ala) (middle of chain) => Two linked disacharide tetrapeptide murein units (uncrosslinked, middle of chain)  (periplasm)
   Genes: WP_028383200.1

17. Murein lytic transglycosylase (murein4p4p) (periplasm) (MLTGY1pp)
   Two linked disacharide tetrapeptide murein units (uncrosslinked, middle of chain) => 2 N-Acetyl-D-glucosamine(anhydrous)N-Acetylmuramyl-tetrapeptide  (periplasm)
   Genes: WP_028383115.1 or WP_028383560.1 or WP_028384422.1 or WP_028384790.1 or WP_028385312.1

18. Murein L,D-endopeptidase (murein3px3p) (periplasm) (MLDEP1pp)
   H2O + Two disacharide linked murein units, tripeptide crosslinked tripeptide (A2pm->A2pm) (middle of chain) => Two linked disacharide tripeptide murein units (uncrosslinked, middle of chain)  (periplasm)
   Genes: WP_028382956.1 or WP_028383320.1 or WP_028383321.1 or WP_028385027.1 or WP_028385124.1 or WP_081675625.1

19. Murein lytic transglycosylase (murein3p3p) (periplasm) (MLTGY3pp)
   Two linked disacharide tripeptide murein units (uncrosslinked, middle of chain) => 2 N-Acetyl-D-glucosamine(anhydrous)N-Acetylmuramyl-tripeptide  (periplasm)
   Genes: WP_028383115.1 or WP_028383560.1 or WP_028384422.1 or WP_028384790.1 or WP_028385312.1

20. N-Acetyl-D-glucosamine(anhydrous)N-Acetylmuramyl-tripeptide amidase (periplasm) (AGM3PApp)
   N-Acetyl-D-glucosamine(anhydrous)N-Acetylmuramyl-tripeptide + H2O => L-alanine-D-glutamate-meso-2,6-diaminoheptanedioate + N-Acetyl-D-glucosamine(anhydrous)N-Acetylmuramic acid  (periplasm)
   Genes: WP_028383347.1

21. Tripeptide (LalaDgluMdap) transport via ABC system (periplasm) (3PEPTabcpp)
   ATP [cytosol] + H2O [cytosol] + L-alanine-D-glutamate-meso-2,6-diaminoheptanedioate [periplasm] => L-alanine-D-glutamate-meso-2,6-diaminoheptanedioate [cytosol] + ADP [cytosol] + H+ [cytosol] + Phosphate [cytosol]

22. UDP-N-acetylmuramate:L-alanyl-gamma-D-glutamyl-meso-diaminopimelate ligase (UM3PL)
   L-alanine-D-glutamate-meso-2,6-diaminoheptanedioate + ATP + UDP-N-acetylmuramate => ADP + H+ + Phosphate + UDP-N-acetylmuramoyl-L-alanyl-D-gamma-glutamyl-meso-2,6-diaminopimelate  (cytosol)
   Genes: WP_035921206.1

23. GlcNAc-anhMurNAc tripeptide transport in via proton symport (periplasm) (AGM3Pt2pp)
   N-Acetyl-D-glucosamine(anhydrous)N-Acetylmuramyl-tripeptide [periplasm] + H+ [periplasm] => N-Acetyl-D-glucosamine(anhydrous)N-Acetylmuramyl-tripeptide [cytosol] + H+ [cytosol]
   Genes: WP_028385091.1

24. N-Acetyl-D-glucosamine(anhydrous)N-Acetylmuramyl-tripeptide amidase (AGM3PA)
   N-Acetyl-D-glucosamine(anhydrous)N-Acetylmuramyl-tripeptide + H2O => L-alanine-D-glutamate-meso-2,6-diaminoheptanedioate + N-Acetyl-D-glucosamine(anhydrous)N-Acetylmuramic acid  (cytosol)

25. Murein L,D-endopeptidase (murein5px3p) (periplasm) (MLDEP2pp)
   H2O + Two disacharide linked murein units, pentapeptide corsslinked tripeptide (A2pm->A2pm) (middle of chain) => Two linked disacharide pentapeptide and tripeptide murein units (uncrosslinked, middle of chain)  (periplasm)
   Genes: WP_028382956.1 or WP_028383320.1 or WP_028383321.1 or WP_028385027.1 or WP_028385124.1 or WP_081675625.1

26. Murein lytic transglycosylase (murein4p3p) (periplasm) (MLTGY2pp)
   Two linked disacharide tetrapeptide and tripeptide murein units (uncrosslinked, middle of chain) => N-Acetyl-D-glucosamine(anhydrous)N-Acetylmuramyl-tripeptide + N-Acetyl-D-glucosamine(anhydrous)N-Acetylmuramyl-tetrapeptide  (periplasm)
   Genes: WP_028383115.1 or WP_028383560.1 or WP_028384422.1 or WP_028384790.1 or WP_028385312.1